7,8-dihydroneopterin triphosphate biosynthesis in Devosia marina

Class: Cofactor biosynthesis. Proteins placed by automatic annotation (unreviewed entries).

Sub-pathway: 7,8-dihydroneopterin triphosphate from GTP
Step 1 of 1: GTP cyclohydrolase I (EC 3.5.4.16). Genes: folE (GO014_05635, A0A7X3K305)
  GTP + H2O = 7,8-dihydroneopterin 3'-triphosphate + formate + H(+) [RHEA:17473]
